Organism: Thermobacillus composti KWC4. Proteins placed by automatic annotation (unreviewed entries).

Sub-pathway: AMP from ADP
Step 1 of 1: adenylate kinase (EC 2.7.4.3). Genes: adk (Theco_0302, L0EBK4)
  AMP + ATP = 2 ADP [RHEA:12973]

Sub-pathway: AMP from adenine
Step 1 of 1: adenine phosphoribosyltransferase (EC 2.4.2.7). Genes: apt (Theco_2506, L0EHH4)
  AMP + diphosphate = 5-phospho-alpha-D-ribose 1-diphosphate + adenine [RHEA:16609]

Pathway: AMP biosynthesis via salvage pathway (purine metabolism) in Thermobacillus composti KWC4.
